L-histidine degradation into L-glutamate in Arthrobacter nitrophenolicus

Class: Amino-acid degradation. Proteins placed by automatic annotation (unreviewed entries).

Sub-pathway: N-formimidoyl-L-glutamate from L-histidine
Step 1 of 3: histidine ammonia-lyase (EC 4.3.1.3). Genes: G205_07464 (L8TTK9)
  L-histidine = trans-urocanate + NH4(+) [RHEA:21232]
Step 2 of 3: urocanate hydratase (EC 4.2.1.49). Genes: hutU (G205_09058, L8TNG2)
  4-imidazolone-5-propanoate = trans-urocanate + H2O [RHEA:13101]
Step 3 of 3: imidazolonepropionase (EC 3.5.2.7). Genes: hutI (G205_22605, L8THC1)
  4-imidazolone-5-propanoate + H2O = N-formimidoyl-L-glutamate [RHEA:23660]

Sub-pathway: L-glutamate from N-formimidoyl-L-glutamate (hydrolase route)
Step 1 of 1: formimidoylglutamase (EC 3.5.3.8). Genes: hutG (G205_07399, L8TR10)
  N-formimidoyl-L-glutamate + H2O = formamide + L-glutamate [RHEA:22492]
